(R)-pantothenate biosynthesis in Amylolactobacillus amylophilus DSM 20533 = JCM 1125

Class: Cofactor biosynthesis. Proteins placed by automatic annotation (unreviewed entries).

Sub-pathway: (R)-pantoate from 3-methyl-2-oxobutanoate
Step 2 of 2: 2-dehydropantoate 2-reductase (EC 1.1.1.169). Genes: FD40_GL000974 (A0A0R1YIX0)
  (R)-pantoate + NADP(+) = 2-dehydropantoate + NADPH + H(+) [RHEA:16233]

Not placed at a step:
Other members. Genes: LA20533_02195 (A0A1L6XB15)
